MapMan bin: Photosynthesis > photophosphorylation > photosystem II > LHC-II complex > component LHCb4
Species: Physcomitrium patens
Database: MapMan bin assignment (MapMan store resource 542)
Identifier: 1.1.1.1.2
Parent bin: Photosynthesis > photophosphorylation > photosystem II > LHC-II complex

Genes assigned to this bin (4):
pp3c4_5690v3.1, pp3c12_25430v3.1, pp3c4_5680v3.1, pp3c12_25460v3.1
